Protein homeostasis > ubiquitin-proteasome system > ubiquitin-fold protein conjugation > ubiquitin conjugation (ubiquitylation) > polyubiquitination > ligating E3 protein (RGLG)
Avicennia marina, MapMan bin assignment (PLAZA 5.0)

Identifier: 19.2.2.1.5.2
Parent bin: Protein homeostasis > ubiquitin-proteasome system > ubiquitin-fold protein conjugation > ubiquitin conjugation (ubiquitylation) > polyubiquitination

Genes assigned to this bin (9):
- MSTRG.11508
- MSTRG.13340
- MSTRG.15540
- MSTRG.16082
- MSTRG.23177
- MSTRG.23470
- MSTRG.24048
- MSTRG.2431
- MSTRG.7097
